Organism: Mus musculus (translated from human by orthology)
Evidence: text mining, prediction, high-throughput screens or automatic expansion of pathway diagrams; not curated as such by hand

Text-mined or predicted regulation:
- Tp53 (Cellular tumor antigen p53) induces transcription of [this gene product] [GEREDB, RegNetwork, TRED, DoRothEA confidence D; PMID 15818407]
- Transcription factors without a cited paper, each regulates transcription of [this gene product]: Atf4, Pbx2, Twist1 [ReMap, DoRothEA confidence D]; Ctcf [ENCODE-proximal, PAZAR, DoRothEA confidence D]; Egr1, Fos, Foxa1, Foxp1, Gata2, Gata3, Prdm14, Sox2, Stat1, Tfap2c, Znf263 [PAZAR, DoRothEA confidence D]; Hnf4a [HOCOMOCO, JASPAR, PAZAR, DoRothEA confidence C]

Target: Unc5b
Identifier: Q8K1S3
Protein name: Netrin receptor UNC5B